NAD(+) biosynthesis in Allobosea lupini

Class: Cofactor biosynthesis. Proteins placed by automatic annotation (unreviewed entries).

Sub-pathway: iminoaspartate from L-aspartate (dehydrogenase route)
Step 1 of 1: aspartate dehydrogenase (EC 1.4.1.21). Genes: nadX (SAMN04515666_10332, A0A1H7N833), nadX (SAMN04515666_10654, A0A1H7TYW3)
  L-aspartate + NAD(+) + H2O = oxaloacetate + NH4(+) + NADH + H(+) [RHEA:11788]
  L-aspartate + NADP(+) + H2O = oxaloacetate + NH4(+) + NADPH + H(+) [RHEA:11784]

Sub-pathway: nicotinate D-ribonucleotide from nicotinate
Step 1 of 1: nicotinate phosphoribosyltransferase (EC 6.3.4.21). Genes: pncB (SAMN04515666_105180, A0A1H7SUK1)
  5-phospho-alpha-D-ribose 1-diphosphate + nicotinate + ATP + H2O = nicotinate beta-D-ribonucleotide + ADP + phosphate + diphosphate [RHEA:36163]

Sub-pathway: quinolinate from L-kynurenine
Step 3 of 3: 3-hydroxyanthranilate 3,4-dioxygenase (EC 1.13.11.6). Genes: nbaC (SAMN04515666_10325, A0A1H7N5C0)
  3-hydroxyanthranilate + O2 = (2Z,4Z)-2-amino-3-carboxymuconate 6-semialdehyde [RHEA:17953]

Sub-pathway: nicotinate D-ribonucleotide from quinolinate
Step 1 of 1: nicotinate-nucleotide diphosphorylase (carboxylating) (EC 2.4.2.19). Genes: SAMN04515666_104280 (A0A1H7R7D4)
  nicotinate beta-D-ribonucleotide + CO2 + diphosphate = quinolinate + 5-phospho-alpha-D-ribose 1-diphosphate + 2 H(+) [RHEA:12733]

Sub-pathway: deamido-NAD(+) from nicotinate D-ribonucleotide
Step 1 of 1: nicotinate-nucleotide adenylyltransferase (EC 2.7.7.18). Genes: nadD (SAMN04515666_106497, A0A1H7UZR9)
  nicotinate beta-D-ribonucleotide + ATP + H(+) = deamido-NAD(+) + diphosphate [RHEA:22860]

Sub-pathway: NAD(+) from deamido-NAD(+) (L-Gln route)
Step 1 of 1: NAD(+) synthase (glutamine-hydrolyzing) (EC 6.3.5.1). Genes: nadE (SAMN04515666_10243, A0A1H7K0V4)
  deamido-NAD(+) + L-glutamine + ATP + H2O = L-glutamate + AMP + diphosphate + NAD(+) + H(+) [RHEA:24384]
